Gluconeogenesis in Beggiatoa alba B18LD

Class: Carbohydrate biosynthesis. Proteins placed by automatic annotation (unreviewed entries).

Member: pyruvate, water dikinase (EC 2.7.9.2). Genes: BegalDRAFT_3559 (I3CL73)
  pyruvate + ATP + H2O = phosphoenolpyruvate + AMP + phosphate + 2 H(+) [RHEA:11364]
Member: glucose-6-phosphate isomerase (EC 5.3.1.9). Genes: pgi (BegalDRAFT_1445, I3CFE4)
  alpha-D-glucose 6-phosphate = beta-D-fructose 6-phosphate [RHEA:11816]
Member: triose-phosphate isomerase (EC 5.3.1.1). Genes: tpiA (BegalDRAFT_1840, I3CGH1)
  D-glyceraldehyde 3-phosphate = dihydroxyacetone phosphate [RHEA:18585]
Member: phosphoenolpyruvate carboxykinase (ATP) (EC 4.1.1.49). Genes: pckA (BegalDRAFT_1107, I3CEG7)
  oxaloacetate + ATP = phosphoenolpyruvate + ADP + CO2 [RHEA:18617]
